Cell wall organisation > hemicellulose > xyloglucan > biosynthesis > 1,2-alpha-fucosyltransferase (FUT)
Olea europaea, MapMan bin assignment (PLAZA 5.0)

Identifier: 21.2.1.1.4
Parent bin: Cell wall organisation > hemicellulose > xyloglucan > biosynthesis

Genes assigned to this bin (2):
- Oeu006384.1
- Oeu047004.1
